Sec pathway in Paenalcaligenes hominis microbial

Genome GCF_002005365.1 (Betaproteobacteria); 7 of 9 orthologous groups present.

- SecA, Preprotein translocase subunit SecA (COG0653): PAEH1_RS11405 (WP_077734668.1, 908 aa)
- SecB, Preprotein translocase subunit SecB (COG1952): PAEH1_RS07045 (WP_077733942.1, 164 aa)
- SecE, Preprotein translocase subunit SecE (COG0690): PAEH1_RS08155 (WP_077734115.1, 126 aa)
- SecG, Protein translocase subunit SecG (COG1314): PAEH1_RS05390 (WP_077733706.1, 126 aa)
- SecY, Preprotein translocase subunit SecY (COG0201): PAEH1_RS07905 (WP_077734071.1, 441 aa)
- FtsY, Signal recognition particle GTPase FtsY (COG0552): PAEH1_RS06290 (WP_077733823.1, 484 aa)
- YidC, Membrane protein insertase Oxa1/YidC/SpoIIIJ (COG0706): PAEH1_RS08245 (WP_077734128.1, 553 aa)
Not found in this genome: Srp (COG0541), Oxa1 (COG1422)
